# Cytoskeleton organisation > microtubular network > microtubule Tubulin heterodimer formation > gamma-Tubulin Ring Complex (gamma-TuRC) > component GCP3

Organism: Oropetium thomaeum
Source: MapMan bin assignment (PLAZA 5.0)

Genes assigned to this bin (1):
- Ot_Chr2_g05738

Identifier: 20.1.2.1.3
Parent bin: Cytoskeleton organisation > microtubular network > microtubule Tubulin heterodimer formation > gamma-Tubulin Ring Complex (gamma-TuRC)
